Others in Lelliottia amnigena
Subsystem of Lelliottia_amnigena_S4_bc4_testmultiplegenomes (TheMEMOLab/SalmonMicrobialGenomeAtlas_SMGA), a genome-scale metabolic model of Lelliottia amnigena. It holds 4 reactions and 7 genes.

reaction | equation | compartment | EC | gene rule | PMID
DHBS: 2,3-dihydroxybenzoate adenylate synthase | 2,3-Dihydroxybenzoate + ATP + H+ => (2,3-Dihydroxybenzoyl)adenylate + Diphosphate | cytosol | 2.7.7.58 | Lelliottia_amnigena_S4_bc4__testmultiplegenomes.RAST.CDS.3525 | -
MALDC: Malonate decarboxylase | Malonate + H+ => Acetate + CO2 | cytosol | - | Lelliottia_amnigena_S4_bc4__testmultiplegenomes.RAST.CDS.1967 or Lelliottia_amnigena_S4_bc4__testmultiplegenomes.RAST.CDS.1970 or Lelliottia_amnigena_S4_bc4__testmultiplegenomes.RAST.CDS.1968 or Lelliottia_amnigena_S4_bc4__testmultiplegenomes.RAST.CDS.1966 | -
PRODTHLOX: NADPH protein-disulfide oxidoreductase | NADP+ + Protein dithiol <=> H+ + NADPH + Protein disulfide | cytosol | - | Lelliottia_amnigena_S4_bc4__testmultiplegenomes.RAST.CDS.2755 | -
TRDOXOX: Peptide-methionine thioredoxin-disulfide S-oxidoreductase | H2O + Peptide-L-methionine + Oxidized thioredoxin <=> Peptide-L-methionine (R)-S-oxide + Reduced thioredoxin | cytosol | - | Lelliottia_amnigena_S4_bc4__testmultiplegenomes.RAST.CDS.4092 | -

Genes: Lelliottia_amnigena_S4_bc4__testmultiplegenomes.RAST.CDS.3525, Lelliottia_amnigena_S4_bc4__testmultiplegenomes.RAST.CDS.1967, Lelliottia_amnigena_S4_bc4__testmultiplegenomes.RAST.CDS.1970, Lelliottia_amnigena_S4_bc4__testmultiplegenomes.RAST.CDS.1968, Lelliottia_amnigena_S4_bc4__testmultiplegenomes.RAST.CDS.1966, Lelliottia_amnigena_S4_bc4__testmultiplegenomes.RAST.CDS.2755, Lelliottia_amnigena_S4_bc4__testmultiplegenomes.RAST.CDS.4092